# Pentose and glucuronate interconversions - Actinotignum schaalii
KEGG pathway asg00040
Organism: Actinotignum schaalii (Prokaryotes > Bacteria > Actinomycetota > Actinotignum)
The steps and any description are KEGG's general ones. This genome's genes are matched to them by orthology.
Class: Metabolism > Carbohydrate metabolism

Glucuronate degradation, glucuronate => pyruvate + glyceraldehyde-3P (module M00061, complete in this genome)
Step 1: D-Glucuronate <=> D-Fructuronate (R01482, EC 5.3.1.12). Catalysed by glucuronate isomerase: FB03_02500.
Step 2: D-Fructuronate <=> D-Mannonate. D-Mannonate + NAD+ <=> D-Fructuronate + NADH + H+ (R02454, EC 1.1.1.57). Catalysed by fructuronate reductase: FB03_02115.
Step 3: D-Mannonate <=> 2-Dehydro-3-deoxy-D-gluconate. D-Mannonate <=> 2-Dehydro-3-deoxy-D-gluconate + H2O (R05606, EC 4.2.1.8). Catalysed by mannonate dehydratase: FB03_02120.
Step 4: 2-Dehydro-3-deoxy-D-gluconate <=> 2-Dehydro-3-deoxy-6-phospho-D-gluconate. ATP + 2-Dehydro-3-deoxy-D-gluconate <=> ADP + 2-Dehydro-3-deoxy-6-phospho-D-gluconate (R01541, EC 2.7.1.45). Catalysed by 2-dehydro-3-deoxygluconokinase: FB03_02130, FB03_05795, FB03_07210.
Step 5: 2-Dehydro-3-deoxy-6-phospho-D-gluconate <=> Pyruvate + D-Glyceraldehyde 3-phosphate. 2-Dehydro-3-deoxy-6-phospho-D-gluconate <=> D-Glyceraldehyde 3-phosphate + Pyruvate (R05605, EC 4.1.2.14). Catalysed by 2-dehydro-3-deoxyphosphogluconate aldolase / (4S)-4-hydroxy-2-oxoglutarate aldolase: FB03_02125.

Further reactions
  UDP-glucose <=> UDP-glucuronate. UDP-glucose + H2O + 2 NAD+ <=> UDP-glucuronate + 2 NADH + 2 H+ (R00286, EC 1.1.1.22). Catalysed by UDPglucose 6-dehydrogenase: FB03_04290.
  D-Xylulose <=> D-Xylulose 5-phosphate. ATP + D-Xylulose <=> ADP + D-Xylulose 5-phosphate (R01639, EC 2.7.1.17). Catalysed by xylulokinase: FB03_05625.
  D-Galacturonate <=> D-Tagaturonate (R01983, EC 5.3.1.12). Catalysed by glucuronate isomerase: FB03_02500.
  3-Dehydro-L-gulonate 6-phosphate => L-Xylulose 5-phosphate. 3-Dehydro-L-gulonate 6-phosphate + H+ <=> L-Xylulose 5-phosphate + CO2 (R07125, EC 4.1.1.85). Catalysed by 3-dehydro-L-gulonate-6-phosphate decarboxylase: FB03_07195.
  L-Xylulose <=> L-Xylulose 1-phosphate. ATP + L-Xylulose <=> ADP + L-Xylulose 1-phosphate (R01902, EC 2.7.1.5). Catalysed by rhamnulokinase: FB03_06690.
  L-Xylulose 1-phosphate <=> Glycerone phosphate + Glycolaldehyde (R01785, EC 4.1.2.19). Catalysed by rhamnulose-1-phosphate aldolase: FB03_06685.
  L-Xylulose <=> L-Lyxose (R01906, EC 5.3.1.-). Catalysed by L-rhamnose isomerase / sugar isomerase: FB03_06695.
  D-Xylonate <=> 2-Dehydro-3-deoxy-D-xylonate. D-Xylonate <=> 2-Dehydro-3-deoxy-D-xylonate + H2O (R02429, EC 4.2.1.82). Catalysed by xylonate dehydratase: FB03_05575.
  2-Dehydro-3-deoxy-D-xylonate <=> Pyruvate. 2-Dehydro-3-deoxy-D-xylonate <=> Pyruvate + Glycolaldehyde (R01782, EC 4.1.2.28). Catalysed by 2-dehydro-3-deoxy-D-pentonate aldolase: FB03_06935.
  D-Xylose <=> D-Xylulose (R01432, EC 5.3.1.5). Catalysed by xylose isomerase: FB03_05615.
  D-Ribulose 5-phosphate <=> D-Xylulose 5-phosphate (R01529, EC 5.1.3.1). Catalysed by ribulose-phosphate 3-epimerase: FB03_02345.
  L-Arabinose <=> L-Ribulose (R01761, EC 5.3.1.4). Catalysed by L-arabinose isomerase: FB03_00035.
  L-Ribulose 5-phosphate <=> L-Xylulose 5-phosphate (R03244, EC 5.1.3.22). Catalysed by L-ribulose-5-phosphate 3-epimerase: FB03_07200.
  L-Ribulose 5-phosphate <=> D-Xylulose 5-phosphate (R05850, EC 5.1.3.4). Catalysed by L-ribulose-5-phosphate 4-epimerase: FB03_00030, FB03_07205.

Modules complete in this genome
  Glucuronate degradation, glucuronate => pyruvate + glyceraldehyde-3P (M00061)
